Organism: Domibacillus iocasae. Proteins placed by automatic annotation (unreviewed entries).

Sub-pathway: sn-glycerol 3-phosphate from glycerol
Step 1 of 1: glycerol kinase (EC 2.7.1.30). Genes: glpK (BA724_10505, A0A1E7DKB6)
  glycerol + ATP = sn-glycerol 3-phosphate + ADP + H(+) [RHEA:21644]

Sub-pathway: glycerone phosphate from sn-glycerol 3-phosphate (anaerobic route)
Step 1 of 1: glycerol-3-phosphate dehydrogenase (EC 1.1.5.3). Genes: BA724_10500 (A0A1E7DKE2)
  a quinone + sn-glycerol 3-phosphate = dihydroxyacetone phosphate + a quinol [RHEA:18977]

Pathway: glycerol degradation via glycerol kinase pathway (polyol metabolism) in Domibacillus iocasae.
